N-acetylneuraminate degradation in Crypturellus soui

Class: Amino-sugar metabolism. Proteins placed by automatic annotation (unreviewed entries).

Sub-pathway: D-fructose 6-phosphate from N-acetylneuraminate
Step 4 of 5: N-acetylglucosamine-6-phosphate deacetylase (EC 3.5.1.25). Genes: Amdhd2 (CRYSOU_R03817, A0A7K4KYN1)
  N-acetyl-D-glucosamine 6-phosphate + H2O = D-glucosamine 6-phosphate + acetate [RHEA:22936]
